Pyrimidine metabolism in Treponema peruense
Subsystem of 2787628.3 (emmamglass/ProbioticsAndWomensHealth), a genome-scale metabolic model of Treponema peruense. It holds 66 reactions and 46 genes.
The model file names no subsystems; reactions are grouped by the subsystem or pathway that their identifiers have in BiGG, VMH, KEGG or MetaCyc, so a group may be only a fragment of its pathway.
Identifiers like ank:AnaeK_1129 are KEGG genes, often of other species, which seem to stand in for this genome's matching genes.

1. 3-Hydroxypropionate:Nadp+ Oxidoreductase, EC 1.1.1.-, 1.1.1.298
   Hydracrylic acid + NADP <-> 3-Oxopropanoate + NADPH + H+  (cytosol)
   Genes: ank:AnaeK_1129 or cpel:CPEL_1072

2. Cytidylate Kinase, EC 2.7.4.14, 2.7.4.25
   CMP + ATP + H+ <-> ADP + CDP  (cytosol)
   Genes: tbe:Trebr_1721 or lua:D4A81_05400 or rus:RBI_I01656 or tsu:Tresu_1280 or blau:DQQ01_08980 or ele:Elen_0106

3. 2'-Deoxycytidine diphosphate:oxidized-thioredoxin 2'-oxidoreductase, EC 1.17.4.1
   CDP + trdrd <-> dCDP + H2O + trdox  (cytosol)
   Genes: faa:HMPREF0389_01621

4. Cytidylate Kinase, EC 2.7.4.14, 2.7.4.25
   dCMP + ATP + H+ <-> ADP + dCDP  (cytosol)
   Genes: tbe:Trebr_1721 or lua:D4A81_05400 or rus:RBI_I01656 or tsu:Tresu_1280 or blau:DQQ01_08980 or ele:Elen_0106

5. dCTP:cytidine 5'-phosphotransferase, EC 2.7.1.48
   dCTP + Cytidine <-> CMP + H+ + dCDP  (cytosol)
   Genes: ruk:A4V00_06525 or tsu:Tresu_1127

6. dCTP:uridine 5'-phosphotransferase, EC 2.7.1.48
   Uridine + dCTP <-> H+ + UMP + dCDP  (cytosol)
   Genes: ruk:A4V00_06525 or tsu:Tresu_1127

7. Ump Kinase, EC 2.7.4.14, 2.7.4.22, 2.7.4.4
   UMP + ATP + H+ <-> ADP + UDP  (cytosol)
   Genes: tbe:Trebr_1721 or lua:D4A81_05400 or rus:RBI_I01656 or tsu:Tresu_1280 or blau:DQQ01_08980 or tsu:Tresu_2287 or ele:Elen_0106

8. Rxnqt-4150, EC 3.1.3.5
   H2O + UMP -> Phosphate + Uridine  (cytosol)
   Genes: tsu:Tresu_1070 or cbol:CGC65_30535 or tar:TALC_00805

9. Uridine:Phosphate Alpha-D-Ribosyltransferase, EC 2.4.2.2, 2.4.2.3
   Uridine + Phosphate <-> Uracil + Ribose 1-phosphate  (cytosol)
   Genes: tsu:Tresu_1081

10. deoxyuridine:orthophosphate 2-deoxy-D-ribosyltransferase, EC 2.4.2.1, 2.4.2.23, 2.4.2.3
   Deoxyuridine + Phosphate <-> Uracil + deoxyribose-1-phosphate  (cytosol)
   Genes: tsu:Tresu_1848 or tsu:Tresu_1081

11. Uracil,Fmnh2:Oxygen Oxidoreductase (Uracil Hydroxylating, Ring-Opening), EC 1.14.99.46
   FMNH2 + O2 + Uracil -> (2Z)-3-(carbamoylamino)prop-2-eneperoxoic acid + FMN  (cytosol)
   Genes: mes:Meso_2385

12. UMP diphosphorylase, EC 2.4.2.9
   Uracil + PRPP -> PPi + H+ + UMP  (cytosol)
   Genes: tbe:Trebr_1526

13. ITP:uridine 5'-phosphotransferase, EC 2.7.1.48
   ITP + Uridine <-> H+ + IDP + UMP  (cytosol)
   Genes: ruk:A4V00_06525 or tsu:Tresu_1127

14. ITP:cytidine 5'-phosphotransferase, EC 2.7.1.48
   ITP + Cytidine <-> CMP + H+ + IDP  (cytosol)
   Genes: ruk:A4V00_06525 or tsu:Tresu_1127

15. dUTP:uridine 5'-phosphotransferase, EC 2.7.1.48
   Uridine + dUTP <-> H+ + UMP + dUDP  (cytosol)
   Genes: ruk:A4V00_06525 or tsu:Tresu_1127

16. dGTP:uridine 5'-phosphotransferase, EC 2.7.1.48
   dGTP + Uridine <-> H+ + UMP + dGDP  (cytosol)
   Genes: ruk:A4V00_06525 or tsu:Tresu_1127

17. GTP:uridine 5'-phosphotransferase, EC 2.7.1.48
   GTP + Uridine <-> GDP + H+ + UMP  (cytosol)
   Genes: ruk:A4V00_06525 or tsu:Tresu_1127

18. UTP:uridine 5'-phosphotransferase, EC 2.7.1.48
   UTP + Uridine <-> UDP + H+ + UMP  (cytosol)
   Genes: ruk:A4V00_06525 or tsu:Tresu_1127

19. dTTP:uridine 5'-phosphotransferase, EC 2.7.1.48
   Uridine + TTP <-> H+ + UMP + dTDP  (cytosol)
   Genes: ruk:A4V00_06525 or tsu:Tresu_1127

20. ATP:uridine 5'-phosphotransferase, EC 2.7.1.48
   ATP + Uridine <-> ADP + H+ + UMP  (cytosol)
   Genes: ruk:A4V00_06525 or tsu:Tresu_1127

21. dATP:uridine 5'-phosphotransferase, EC 2.7.1.48
   dATP + Uridine <-> H+ + UMP + dADP  (cytosol)
   Genes: ruk:A4V00_06525 or tsu:Tresu_1127

22. dATP:cytidine 5'-phosphotransferase, EC 2.7.1.48
   dATP + Cytidine <-> CMP + H+ + dADP  (cytosol)
   Genes: ruk:A4V00_06525 or tsu:Tresu_1127

23. dTTP:cytidine 5'-phosphotransferase, EC 2.7.1.48
   TTP + Cytidine <-> dTDP + CMP + H+  (cytosol)
   Genes: ruk:A4V00_06525 or tsu:Tresu_1127

24. Dtdp Phosphotransferase, EC 2.7.4.6
   ATP + dTDP <-> ADP + TTP  (cytosol)
   Genes: tsu:Tresu_0410

25. Thymidylate Kinase, EC 2.7.4.12, 2.7.4.13, 2.7.4.9
   ATP + H+ + dTMP <-> ADP + dTDP  (cytosol)
   Genes: tsu:Tresu_1840

26. dGTP:cytidine 5'-phosphotransferase, EC 2.7.1.48
   dGTP + Cytidine <-> CMP + H+ + dGDP  (cytosol)
   Genes: ruk:A4V00_06525 or tsu:Tresu_1127

27. 2'-Deoxyuridine 5'-diphosphate:oxidized-thioredoxin, EC 1.17.4.1
   trdrd + UDP <-> dUDP + trdox + H2O  (cytosol)
   Genes: faa:HMPREF0389_01621

28. dUTP:cytidine 5'-phosphotransferase, EC 2.7.1.48
   dUTP + Cytidine <-> CMP + H+ + dUDP  (cytosol)
   Genes: ruk:A4V00_06525 or tsu:Tresu_1127

29. Dudp Phosphotransferase, EC 2.7.4.6
   ATP + dUDP <-> ADP + dUTP  (cytosol)
   Genes: tsu:Tresu_0410

30. Dutp Pyrophosphatase, EC 3.6.1.19, 3.6.1.23
   dUTP + H2O -> dUMP + PPi + 2 H+  (cytosol)
   Genes: pbq:C3V37_07720 or tsu:Tresu_2085 or tsu:Tresu_1426

31. 5'-Nucleotidase (Dump), EC 3.1.3.5
   H2O + dUMP -> Phosphate + Deoxyuridine  (cytosol)
   Genes: tsu:Tresu_1070 or cbol:CGC65_30535 or tar:TALC_00805 or tau:Tola_2690

32. Deoxycytidine aminohydrolase, EC 3.5.4.14, 3.5.4.5
   H2O + H+ + Deoxycytidine <-> NH3 + Deoxyuridine  (cytosol)
   Genes: tsu:Tresu_0014

33. ATP:dUMP phosphotransferase, EC 2.7.4.4, 2.7.4.9
   ATP + H+ + dUMP <-> ADP + dUDP  (cytosol)
   Genes: tsu:Tresu_1840

34. 5,10-Methylenetetrahydrofolate,Nadph:Dump C-Methyltransferase, EC 2.1.1.148
   FADH2 + 5-10-Methylenetetrahydrofolate + dUMP <-> FAD + Tetrahydrofolate + dTMP  (cytosol)
   Genes: tsu:Tresu_2321

35. 5'-nucleotidase (dTMP), EC 3.1.3.35, 3.1.3.5
   dTMP + H2O -> Phosphate + Thymidine  (cytosol)
   Genes: tsu:Tresu_1070 or cbol:CGC65_30535 or tar:TALC_00805 or tau:Tola_2690

36. Thymidine:Phosphate Deoxy-Alpha-D-Ribosyltransferase, EC 2.4.2.2, 2.4.2.4
   Thymidine + Phosphate <-> Thymine + deoxyribose-1-phosphate  (cytosol)
   Genes: tsu:Tresu_1081

37. 5-Methylcytosine aminohydrolase, EC 3.5.4.1
   5-Methylcytosine + H2O + H+ <-> Thymine + NH3  (cytosol)
   Genes: loki:Lokiarch_40350

38. Dcmp Aminohydrolase, EC 3.5.4.12
   H2O + H+ + dCMP <-> NH3 + dUMP  (cytosol)
   Genes: tsu:Tresu_1375

39. Thioredoxin Reductase (Nadph), EC 1.6.4.5, 1.8.1.9
   NADPH + H+ + trdox <-> NADP + trdrd  (cytosol)
   Genes: mche:BB28_13670 or tbe:Trebr_2206

40. Cytidine:orthophosphate alpha-D-ribosyltransferase, EC 2.4.2.2
   Cytosine + Ribose 1-phosphate -> Cytidine + Phosphate  (cytosol)
   Genes: tsu:Tresu_1081

41. UTP:cytidine 5'-phosphotransferase, EC 2.7.1.48
   UTP + Cytidine <-> UDP + CMP + H+  (cytosol)
   Genes: ruk:A4V00_06525 or tsu:Tresu_1127

42. ATP:cytidine 5'-phosphotransferase, EC 2.7.1.-, 2.7.1.213, 2.7.1.48
   ATP + Cytidine <-> ADP + CMP + H+  (cytosol)
   Genes: ruk:A4V00_06525 or tsu:Tresu_1127

43. GTP:cytidine 5'-phosphotransferase, EC 2.7.1.-, 2.7.1.48
   GTP + Cytidine <-> GDP + CMP + H+  (cytosol)
   Genes: ruk:A4V00_06525 or tsu:Tresu_1127

44. Cytidine Deaminase, EC 3.5.4.5
   H2O + H+ + Cytidine <-> NH3 + Uridine  (cytosol)
   Genes: tsu:Tresu_0014

45. Dcdp Phosphotransferase, EC 2.7.4.6
   ATP + dCDP <-> ADP + dCTP  (cytosol)
   Genes: tsu:Tresu_0410

46. ATP:CDP phosphotransferase, EC 2.7.4.6
   ATP + CDP <-> ADP + CTP  (cytosol)
   Genes: tsu:Tresu_0410

47. Ctp Diphosphohydrolase (Diphosphate-Forming), EC 3.6.1.-, 3.6.1.65, 3.6.1.8
   CTP + H2O -> PPi + CMP + 2 H+  (cytosol)
   Genes: pca:Pcar_1432

48. CARBPSYN-RXN, EC 6.3.5.5
   H2CO3 + H2O + 2 ATP + L-Glutamine -> Carbamoylphosphate + 2 ADP + Phosphate + L-Glutamate + 2 H+  (cytosol)
   Genes: tsu:Tresu_0019 or tsu:Tresu_0018 or ctc:CTC_01706 or haxi:HAALTHF_04080n

49. ASPCARBTRANS-RXN, EC 2.1.3.2
   L-Aspartate + Carbamoylphosphate -> N-Carbamoyl-L-aspartate + Phosphate + H+  (cytosol)
   Genes: tsu:Tresu_0079 or tsu:Tresu_0078

50. Dihydroorotase, EC 3.5.2.3
   H+ + N-Carbamoyl-L-aspartate <-> S-Dihydroorotate + H2O  (cytosol)
   Genes: tsu:Tresu_2484

51. (S)-Dihydroorotate:Nad+ Oxidoreductase, EC 1.3.1.14, 1.3.3.2
   NAD + S-Dihydroorotate <-> NADH + H+ + Orotate  (cytosol)
   Genes: tsu:Tresu_2513

52. OPRT, EC 2.4.2.10
   PPi + H+ + Orotidylic acid <-> Orotate + PRPP  (cytosol)
   Genes: tsu:Tresu_0048

53. 5'-Nucleotidase (Dcmp), EC 3.1.3.-, 3.1.3.5
   H2O + dCMP -> Deoxycytidine + Phosphate  (cytosol)
   Genes: tsu:Tresu_1070 or cbol:CGC65_30535 or tar:TALC_00805 or tau:Tola_2690

54. Cytidine-5'-Monophosphate Phosphohydrolase, EC 3.1.3.5, 3.1.3.91
   H2O + CMP -> Phosphate + Cytidine  (cytosol)
   Genes: tsu:Tresu_1070 or cbol:CGC65_30535 or tar:TALC_00805

55. Cytosine aminohydrolase, EC 3.5.4.1
   H2O + H+ + Cytosine -> NH3 + Uracil  (cytosol)
   Genes: loki:Lokiarch_40350

56. ODCase, EC 4.1.1.23
   Orotidylic acid + H+ -> CO2 + UMP  (cytosol)
   Genes: tsu:Tresu_2512

57. 2',3'-Cyclic UMP 3'-nucleotidohydrolase, EC 3.1.4.16
   2',3'-Cyclic UMP + H2O <-> 3'-UMP + H+  (cytosol)
   Genes: pjd:Pjdr2_5940

58. 3'-nucleotidase (3'-UMP), EC 3.1.3.6
   H2O + 3'-UMP -> Phosphate + Uridine  (cytosol)
   Genes: pjd:Pjdr2_5940

59. 2',3'-Cyclic CMP 3'-nucleotidohydrolase, EC 3.1.4.16
   2',3'-Cyclic CMP + H2O <-> 3'-CMP + H+  (cytosol)
   Genes: pjd:Pjdr2_5940

60. 3'-nucleotidase (3'-cMP), EC 3.1.3.6
   H2O + 3'-CMP -> Phosphate + Cytidine  (cytosol)
   Genes: pjd:Pjdr2_5940

61. ATP:UDP phosphotransferase, EC 2.7.4.6
   ATP + UDP <-> ADP + UTP  (cytosol)
   Genes: tsu:Tresu_0410

62. CTP synthase, EC 6.3.4.2
   L-Glutamine + UTP + H2O + ATP -> Phosphate + L-Glutamate + CTP + ADP + 2 H+  (cytosol)
   Genes: hhm:BN341_18130 or tbe:Trebr_0875 or tbe:Trebr_1075

63. Utp:Ammonia Ligase (Adp-Forming), EC 6.3.4.2
   NH3 + ATP + UTP -> ADP + Phosphate + CTP + 2 H+  (cytosol)
   Genes: hhm:BN341_18130 or tbe:Trebr_0875 or tbe:Trebr_1075

64. Uridine triphosphate pyrophosphohydrolase, EC 3.6.1.19, 3.6.1.8
   H2O + UTP -> PPi + 2 H+ + UMP  (cytosol)
   Genes: pca:Pcar_1432

65. Atp:2'-Deoxy-5-Hydroxymethylcytidine-5'-Diphosphate Phosphotransferase, EC 2.7.4.6
   2'-Deoxy-5-hydroxymethylcytidine-5'-diphosphate + ATP <-> 2'-Deoxy-5-hydroxymethylcytidine-5'-triphosphate + ADP  (cytosol)
   Genes: tsu:Tresu_0410

66. Udpglucose Pyrophosphohydrolase, EC 3.6.1.45, 3.6.1.8, 3.6.1.9
   H2O + UDP-glucose -> 2 H+ + Glucose-1-phosphate + UMP  (cytosol)
   Genes: pca:Pcar_1432

Genes: hhm:BN341_18130, tbe:Trebr_0875, tbe:Trebr_1075, tsu:Tresu_1848, tsu:Tresu_1081, faa:HMPREF0389_01621, ank:AnaeK_1129, cpel:CPEL_1072, tbe:Trebr_1721, lua:D4A81_05400, rus:RBI_I01656, tsu:Tresu_1280, blau:DQQ01_08980, ele:Elen_0106, tsu:Tresu_2287, mes:Meso_2385, tsu:Tresu_0019, tsu:Tresu_0018, ctc:CTC_01706, haxi:HAALTHF_04080n, pbq:C3V37_07720, tsu:Tresu_2085, tsu:Tresu_1426, tsu:Tresu_1070, cbol:CGC65_30535, tar:TALC_00805, tau:Tola_2690, loki:Lokiarch_40350, tbe:Trebr_1526, mche:BB28_13670, tbe:Trebr_2206, tsu:Tresu_0079, tsu:Tresu_0078, ruk:A4V00_06525, tsu:Tresu_1127, tsu:Tresu_2484, tsu:Tresu_2512, tsu:Tresu_0048, pjd:Pjdr2_5940, tsu:Tresu_0410, pca:Pcar_1432, tsu:Tresu_1840, tsu:Tresu_2321, tsu:Tresu_2513, tsu:Tresu_0014, tsu:Tresu_1375